Organism: Panicum hallii
Source: MapMan bin assignment (PLAZA 5.0)

Sulfate transporter (11):
Pahal.1G119400, Pahal.4G329700, Pahal.5G179500, Pahal.6G189500, Pahal.7G318000, Pahal.9G149600, Pahal.9G245400, Pahal.9G568300, Pahal.9G568400, Pahal.9G568500, Pahal.9G596500

Molybdate transporter (2):
Pahal.9G181600, Pahal.5G227300

MapMan bin: Solute transport > carrier-mediated transport > APC superfamily > SulP family
Identifier: 24.2.3.1
Parent bin: Solute transport > carrier-mediated transport > APC superfamily
Child terms with annotated genes: Solute transport > carrier-mediated transport > APC superfamily > SulP family > sulfate transporter (SULTR) (11); Solute transport > carrier-mediated transport > APC superfamily > SulP family > molybdate transporter (MOT) (2)
